A KEGG organism pathway
Organism: Tepidanaerobacter acetatoxydans Re1 (Prokaryotes > Bacteria > Clostridia > Tepidanaerobacter)
Derived from the reference map by orthology, which does not show that the pathway is active here.
Only part of this genome's gene assignments is listed here.

## Reactions
- Ubiquinone + NADH + H+ => Ubiquinol + NAD+. Ubiquinone + NADH + H+ + 4 H+ <=> Ubiquinol + NAD+ + 4 H+ (R11945, EC 7.1.1.2). Catalysed by NADH-quinone oxidoreductase subunit E: hndA (TepiRe1_2037), TepiRe1_2701; NADH-quinone oxidoreductase subunit F: TepiRe1_2700; NADH-quinone oxidoreductase subunit G: hndD (TepiRe1_2699).

## Other genes on the map
- atpF (TepiRe1_2244): V/A-type H+/Na+-transporting ATPase subunit G/H [K02107]
- atpA (TepiRe1_0563): V-type ATP synthase alpha chain 2 [K02117; EC 7.1.2.2, 7.2.2.1]
- atpA (TepiRe1_2238): V-type ATP synthase alpha chain [K02117; EC 7.1.2.2, 7.2.2.1]
- atpB (TepiRe1_0564): V/A-type H+/Na+-transporting ATPase subunit B [K02118]
- atpB (TepiRe1_2237): V/A-type H+/Na+-transporting ATPase subunit B [K02118]
- TepiRe1_0558: H+transporting two-sector ATPase C (AC39) subunit [K02119]
- atpD (TepiRe1_0565): V/A-type H+/Na+-transporting ATPase subunit D [K02120]
- atpD (TepiRe1_2235): V/A-type H+/Na+-transporting ATPase subunit D [K02120]
- atpE (TepiRe1_2241): V-type proton ATPase subunit E [K02121]
- atpF (TepiRe1_2239): V-type ATP synthase subunit F [K02122]
- TepiRe1_0559: V-type ATPase 116 kDa subunit [K02123]
- atpI (TepiRe1_2243): V-type ATP synthase subunit I [K02123]
- TepiRe1_0560: ATP synthase subunit c [K02124]
- atpK (TepiRe1_2242): V-type ATP synthase subunit K [K02124]

The pathway described above: Oxidative phosphorylation - Tepidanaerobacter acetatoxydans Re1
KEGG pathway tae00190
Class: Metabolism > Energy metabolism

## Modules complete in this genome
- V/A-type ATPase, prokaryotes (M00159)
